Type II Na+/Pi cotransporters

Organism: Mus musculus
Source: Reactome R-MMU-427589

Inferred computationally, by protein orthology, from the curated human pathway; names of forms and residue numbers follow that pathway's proteins.

Part of: Sodium-coupled phosphate cotransporters

PMID: 12750889

Steps (the source gives no order):

Step 1: Electrogenic Na+/Pi cotransport
Pi [extracellular region] + 3 Na+ [extracellular region] -> 3 Na+ [cytosol] + Pi [cytosol]
Catalyst: SLC34A1,2 [plasma membrane], sodium:phosphate symporter activity
Where:
  SLC34A1,2 = any of Slc34a1, Slc34a2
PMID: 8327470, 10329428, 10198426, 16960801, 12324554, 12379267

Step 2: SLC34A3 cotransports Pi, 2Na+
Pi [extracellular region] + 2 Na+ [extracellular region] -> 2 Na+ [cytosol] + Pi [cytosol]
Catalyst: Slc34a3 [plasma membrane], sodium:phosphate symporter activity
PMID: 11880379, 16358214

Participating genes (3): Slc34a1, Slc34a2, Slc34a3